L-histidine biosynthesis in Microbacterium ginsengisoli

Class: Amino-acid biosynthesis. Proteins placed by automatic annotation (unreviewed entries).

Sub-pathway: L-histidine from 5-phospho-alpha-D-ribose 1-diphosphate
Step 1 of 9: ATP phosphoribosyltransferase (EC 2.4.2.17). Genes: hisG (RR49_02199, A0A0F0LWJ7)
  1-(5-phospho-beta-D-ribosyl)-ATP + diphosphate = 5-phospho-alpha-D-ribose 1-diphosphate + ATP [RHEA:18473]
Step 2 of 9: phosphoribosyl-ATP diphosphatase (EC 3.6.1.31). Genes: hisE (RR49_02198, A0A0F0LTZ9)
  1-(5-phospho-beta-D-ribosyl)-ATP + H2O = 1-(5-phospho-beta-D-ribosyl)-5'-AMP + diphosphate + H(+) [RHEA:22828]
Step 3 of 9: phosphoribosyl-AMP cyclohydrolase (EC 3.5.4.19); phosphoribosyl-ATP diphosphatase (EC 3.6.1.31). Genes: hisI (RR49_02201, A0A0F0LRL4)
  1-(5-phospho-beta-D-ribosyl)-5'-AMP + H2O = 1-(5-phospho-beta-D-ribosyl)-5-[(5-phospho-beta-D-ribosylamino)methylideneamino]imidazole-4-carboxamide [RHEA:20049]
  1-(5-phospho-beta-D-ribosyl)-ATP + H2O = 1-(5-phospho-beta-D-ribosyl)-5'-AMP + diphosphate + H(+) [RHEA:22828]
Step 4 of 9: 1-(5-phosphoribosyl)-5-[(5-phosphoribosylamino)methylideneamino]imidazole-4-carboxamide isomerase (EC 5.3.1.16). Genes: priA_1 (RR49_01686, A0A0F0LUF3)
  1-(5-phospho-beta-D-ribosyl)-5-[(5-phospho-beta-D-ribosylamino)methylideneamino]imidazole-4-carboxamide = 5-[(5-phospho-1-deoxy-D-ribulos-1-ylimino)methylamino]-1-(5-phospho-beta-D-ribosyl)imidazole-4-carboxamide [RHEA:15469]
Step 5 of 9: imidazole glycerol-phosphate synthase (EC 4.3.2.10). Genes: hisF (RR49_02200, A0A0F0LRB7)
  5-[(5-phospho-1-deoxy-D-ribulos-1-ylimino)methylamino]-1-(5-phospho-beta-D-ribosyl)imidazole-4-carboxamide + L-glutamine = D-erythro-1-(imidazol-4-yl)glycerol 3-phosphate + 5-amino-1-(5-phospho-beta-D-ribosyl)imidazole-4-carboxamide + L-glutamate + H(+) [RHEA:24793]
Step 5 of 9: imidazole glycerol-phosphate synthase (EC 4.3.2.10); glutaminase (EC 3.5.1.2). Genes: hisH (RR49_01685, A0A0F0LT94)
  5-[(5-phospho-1-deoxy-D-ribulos-1-ylimino)methylamino]-1-(5-phospho-beta-D-ribosyl)imidazole-4-carboxamide + L-glutamine = D-erythro-1-(imidazol-4-yl)glycerol 3-phosphate + 5-amino-1-(5-phospho-beta-D-ribosyl)imidazole-4-carboxamide + L-glutamate + H(+) [RHEA:24793]
  L-glutamine + H2O = L-glutamate + NH4(+) [RHEA:15889]
Step 6 of 9: imidazoleglycerol-phosphate dehydratase (EC 4.2.1.19). Genes: hisB (RR49_01684, A0A0F0LSZ0)
  D-erythro-1-(imidazol-4-yl)glycerol 3-phosphate = 3-(imidazol-4-yl)-2-oxopropyl phosphate + H2O [RHEA:11040]
Step 7 of 9: histidinol-phosphate transaminase (EC 2.6.1.9). Genes: hisC (RR49_01683, A0A0F0LY89)
  L-histidinol phosphate + 2-oxoglutarate = 3-(imidazol-4-yl)-2-oxopropyl phosphate + L-glutamate [RHEA:23744]
Step 9 of 9: histidinol dehydrogenase (EC 1.1.1.23). Genes: hisD (RR49_01296, A0A0F0LXF7)
  L-histidinol + 2 NAD(+) + H2O = L-histidine + 2 NADH + 3 H(+) [RHEA:20641]
